Peroxisomal fatty acid beta-oxidation in Talaromyces atroroseus

Class: Lipid metabolism. Proteins placed by automatic annotation (unreviewed entries).

Member: acyl-CoA oxidase (EC 1.3.3.6). Genes: UA08_08062 (A0A225ASZ7)
  a 2,3-saturated acyl-CoA + O2 = a (2E)-enoyl-CoA + H2O2 [RHEA:38959]
